A KEGG organism pathway
Organism: Mixta theicola (Prokaryotes > Bacteria > Enterobacteria > Mixta)
Projected from a reference pathway through KEGG orthologs, so not all of it need apply to this organism.

[Reaction sequence 1]
(1) Pyruvate => (S)-2-Acetolactate. (S)-2-Acetolactate + CO2 <=> 2 Pyruvate (R00226, EC 2.2.1.6). Catalysed by acetolactate synthase I/II/III large subunit: ilvB (C7M52_00217), ilvI (C7M52_02703), budB (C7M52_03589), ilvG (C7M52_03768); acetolactate synthase I/III small subunit: ilvH (C7M52_02702); acetolactate synthase II small subunit: ilvM (C7M52_03769).
(2) (S)-2-Acetolactate <=> 3-Hydroxy-3-methyl-2-oxobutanoic acid (R05071, EC 1.1.1.86). Catalysed by ketol-acid reductoisomerase: ilvC (C7M52_03774).
(3) 3-Hydroxy-3-methyl-2-oxobutanoic acid <=> (R)-2,3-Dihydroxy-3-methylbutanoate. (R)-2,3-Dihydroxy-3-methylbutanoate + NADP+ <=> 3-Hydroxy-3-methyl-2-oxobutanoic acid + NADPH + H+ (R04440, EC 1.1.1.86). Catalysed by ketol-acid reductoisomerase: ilvC.
- Alternative to steps 2-3: (S)-2-Acetolactate => (R)-2,3-Dihydroxy-3-methylbutanoate. (R)-2,3-Dihydroxy-3-methylbutanoate + NADP+ <=> (S)-2-Acetolactate + NADPH + H+ (R04439, EC 1.1.1.86). Catalysed by ketol-acid reductoisomerase: ilvC.
(4) (R)-2,3-Dihydroxy-3-methylbutanoate => 3-Methyl-2-oxobutanoic acid. (R)-2,3-Dihydroxy-3-methylbutanoate <=> 3-Methyl-2-oxobutanoic acid + H2O (R04441, EC 4.2.1.9). Catalysed by dihydroxy-acid dehydratase: ilvD (C7M52_03771).
(5) 3-Methyl-2-oxobutanoic acid => L-Valine. L-Valine + 2-Oxoglutarate <=> 3-Methyl-2-oxobutanoic acid + L-Glutamate (R01214, EC 2.6.1.42). Catalysed by branched-chain amino acid aminotransferase: ilvE (C7M52_03770).
(6) New starting compound: 2-Oxobutanoate => (S)-2-Aceto-2-hydroxybutanoate. Pyruvate + 2-Oxobutanoate <=> (S)-2-Aceto-2-hydroxybutanoate + CO2 (R08648, EC 2.2.1.6). Catalysed by acetolactate synthase I/II/III large subunit: ilvB, ilvI, budB, ilvG; acetolactate synthase I/III small subunit: ilvH; acetolactate synthase II small subunit: ilvM.
(7) (S)-2-Aceto-2-hydroxybutanoate <=> (R)-3-Hydroxy-3-methyl-2-oxopentanoate (R05069, EC 1.1.1.86). Catalysed by ketol-acid reductoisomerase: ilvC.
(8) (R)-3-Hydroxy-3-methyl-2-oxopentanoate <=> (R)-2,3-Dihydroxy-3-methylpentanoate. (R)-2,3-Dihydroxy-3-methylpentanoate + NADP+ <=> (R)-3-Hydroxy-3-methyl-2-oxopentanoate + NADPH + H+ (R05068, EC 1.1.1.86). Catalysed by ketol-acid reductoisomerase: ilvC.
(9) (R)-2,3-Dihydroxy-3-methylpentanoate => (S)-3-Methyl-2-oxopentanoic acid. (R)-2,3-Dihydroxy-3-methylpentanoate <=> (S)-3-Methyl-2-oxopentanoic acid + H2O (R05070, EC 4.2.1.9). Catalysed by dihydroxy-acid dehydratase: ilvD.
(10) (S)-3-Methyl-2-oxopentanoic acid => L-Isoleucine. L-Isoleucine + 2-Oxoglutarate <=> (S)-3-Methyl-2-oxopentanoic acid + L-Glutamate (R02199, EC 2.6.1.42). Catalysed by branched-chain amino acid aminotransferase: ilvE.

[Reaction sequence 2]
(1) 3-Methyl-2-oxobutanoic acid + Acetyl-CoA => alpha-Isopropylmalate. alpha-Isopropylmalate + CoA <=> Acetyl-CoA + 3-Methyl-2-oxobutanoic acid + H2O (R01213, EC 2.3.3.13). Catalysed by 2-isopropylmalate synthase: leuA (C7M52_02704).
(2) alpha-Isopropylmalate <=> (2R,3S)-3-Isopropylmalate. alpha-Isopropylmalate <=> 2-Isopropylmaleate + H2O (R03968, EC 4.2.1.33). Catalysed by 3-isopropylmalate/(R)-2-methylmalate dehydratase large subunit: leuC1 (C7M52_02706); 3-isopropylmalate/(R)-2-methylmalate dehydratase small subunit: leuD1 (C7M52_02707). Then: (2R,3S)-3-Isopropylmalate <=> 2-Isopropylmaleate + H2O (R04001, EC 4.2.1.33). Catalysed by 3-isopropylmalate/(R)-2-methylmalate dehydratase large subunit: leuC1; 3-isopropylmalate/(R)-2-methylmalate dehydratase small subunit: leuD1.
(3) (2R,3S)-3-Isopropylmalate => 4-Methyl-2-oxopentanoate. (2R,3S)-3-Isopropylmalate + NAD+ <=> (2S)-2-Isopropyl-3-oxosuccinate + NADH + H+ (R04426, EC 1.1.1.85). Catalysed by 3-isopropylmalate dehydrogenase: leuB (C7M52_02705). Then: 4-Methyl-2-oxopentanoate + CO2 <=> (2S)-2-Isopropyl-3-oxosuccinate (R01652). Non-enzymatic.

[Reaction sequence 3 (genes listed for only part of it)]
(1) Pyruvate => (R)-2-Methylmalate. Reaction R07399. No gene is listed for this step.
(2) (R)-2-Methylmalate => 2-Methylmaleate. (R)-2-Methylmalate <=> 2-Methylmaleate + H2O (R03896, EC 4.2.1.35). Catalysed by 3-isopropylmalate/(R)-2-methylmalate dehydratase large subunit: leuC1; 3-isopropylmalate/(R)-2-methylmalate dehydratase small subunit: leuD1.
(3) 2-Methylmaleate => D-erythro-3-Methylmalate. 2-Methylmaleate + H2O <=> D-erythro-3-Methylmalate (R03898, EC 4.2.1.35). Catalysed by 3-isopropylmalate/(R)-2-methylmalate dehydratase large subunit: leuC1; 3-isopropylmalate/(R)-2-methylmalate dehydratase small subunit: leuD1.
(4) D-erythro-3-Methylmalate => 2-Oxobutanoate. 2-Oxobutanoate + CO2 + NADH + H+ <=> D-erythro-3-Methylmalate + NAD+ (R00994, EC 1.1.1.85). Catalysed by 3-isopropylmalate dehydrogenase: leuB.

[Further reactions]
- L-Threonine => 2-Oxobutanoate. L-Threonine <=> 2-Oxobutanoate + Ammonia (R00996, EC 4.3.1.19). Catalysed by threonine dehydratase: ilvA (C7M52_03772).
- 3-Methyl-2-oxobutanoic acid <=> L-Valine. L-Valine + Pyruvate <=> 3-Methyl-2-oxobutanoic acid + L-Alanine (R01215, EC 2.6.1.66). Catalysed by valine--pyruvate aminotransferase: avtA (C7M52_03533); alanine-synthesizing transaminase: alaA (C7M52_00742).
- L-Leucine <=> 4-Methyl-2-oxopentanoate. L-Leucine + 2-Oxoglutarate <=> 4-Methyl-2-oxopentanoate + L-Glutamate (R01090, EC 2.6.1.42). Catalysed by branched-chain amino acid aminotransferase: ilvE.

[Compounds on the reference map, across all species]
Pyruvate; Acetyl-CoA; 2-Oxobutanoate; L-Leucine; 3-Methyl-2-oxobutanoic acid; L-Valine; L-Threonine; 4-Methyl-2-oxopentanoate; L-Isoleucine; (S)-3-Methyl-2-oxopentanoic acid; 2-Methylmaleate; alpha-Isopropylmalate; (R)-2-Methylmalate; 2-Isopropylmaleate; 3-Hydroxy-3-methyl-2-oxobutanoic acid; (2S)-2-Isopropyl-3-oxosuccinate; (R)-2,3-Dihydroxy-3-methylbutanoate; (2R,3S)-3-Isopropylmalate; (S)-2-Aceto-2-hydroxybutanoate; (R)-2,3-Dihydroxy-3-methylpentanoate; (S)-2-Acetolactate; D-erythro-3-Methylmalate; (R)-3-Hydroxy-3-methyl-2-oxopentanoate

Name of this pathway: Valine, leucine and isoleucine biosynthesis - Mixta theicola
KEGG pathway mthi00290
Class: Metabolism > Amino acid metabolism

[Modules complete in this genome]
- Valine/isoleucine biosynthesis, pyruvate => valine / 2-oxobutanoate => isoleucine (M00019)
- Isoleucine biosynthesis, threonine => 2-oxobutanoate => isoleucine (M00570)
- Leucine biosynthesis, 2-oxoisovalerate => 2-oxoisocaproate (M00432)

[Related pathways]
- Glycine, serine and threonine metabolism; Valine, leucine and isoleucine degradation; Pyruvate metabolism
